3,4-dihydroxybenzoate biosynthesis in Streptomyces cadmiisoli

Class: Aromatic compound metabolism. Proteins placed by automatic annotation (unreviewed entries).

Sub-pathway: 3,4-dihydroxybenzoate from 3-dehydroquinate
Step 2 of 2: 3-dehydroshikimate dehydratase (EC 4.2.1.118). Genes: DN051_08980 (A0A2Z4IVD9)
  3-dehydroshikimate = 3,4-dihydroxybenzoate + H2O [RHEA:24848]
